Glycolysis / Gluconeogenesis - Thermaerobacillus caldiproteolyticus
KEGG pathway acai00010
Organism: Thermaerobacillus caldiproteolyticus (Prokaryotes > Bacteria > Bacilli > Thermaerobacillus)
The steps and any description are KEGG's general ones. This genome's genes are matched to them by orthology.
Class: Metabolism > Carbohydrate metabolism

Glycolysis is the process of converting glucose into pyruvate and generating small amounts of ATP (energy) and NADH (reducing power). It is a central pathway that produces important precursor metabolites: six-carbon compounds of glucose-6P and fructose-6P and three-carbon compounds of glycerone-P, glyceraldehyde-3P, glycerate-3P, phosphoenolpyruvate, and pyruvate. Acetyl-CoA, another important precursor metabolite, is produced by oxidative decarboxylation of pyruvate. When the enzyme genes of this pathway are examined in completely sequenced genomes, the reaction steps of three-carbon compounds from glycerone-P to pyruvate form a conserved core module, which is found in almost all organisms and which sometimes contains operon structures in bacterial genomes. Gluconeogenesis is a synthesis pathway of glucose from noncarbohydrate precursors. It is essentially a reversal of glycolysis with minor variations of alternative paths.

Glycolysis (Embden-Meyerhof pathway), glucose => pyruvate (module M00001, complete in this genome):
1) alpha-D-Glucose => alpha-D-Glucose 6-phosphate. ATP + alpha-D-Glucose <=> ADP + alpha-D-Glucose 6-phosphate (R01786, EC 2.7.1.2). Catalysed by glucokinase: ISX45_10410.
2) alpha-D-Glucose 6-phosphate <=> D-Fructose 6-phosphate (R13199, EC 5.3.1.9). Catalysed by glucose-6-phosphate isomerase: ISX45_13030.
3) D-Fructose 6-phosphate => D-Fructose 1,6-bisphosphate. ATP + D-Fructose 6-phosphate <=> ADP + D-Fructose 1,6-bisphosphate (R00756, EC 2.7.1.11). Catalysed by 6-phosphofructokinase 1: pfkA (ISX45_11990).
4) D-Fructose 1,6-bisphosphate <=> Glycerone phosphate + D-Glyceraldehyde 3-phosphate (R01068, EC 4.1.2.13). Catalysed by fructose-bisphosphate aldolase, class II: ISX45_15040.
5) Glycerone phosphate <=> D-Glyceraldehyde 3-phosphate. D-Glyceraldehyde 3-phosphate <=> Glycerone phosphate (R01015, EC 5.3.1.1). Catalysed by triosephosphate isomerase (TIM): ISX45_13730.
6) D-Glyceraldehyde 3-phosphate <=> 3-Phospho-D-glyceroyl phosphate. D-Glyceraldehyde 3-phosphate + Orthophosphate + NAD+ <=> 3-Phospho-D-glyceroyl phosphate + NADH + H+ (R01061, EC 1.2.1.12, 1.2.1.59). Catalysed by glyceraldehyde 3-phosphate dehydrogenase (phosphorylating): gap (ISX45_13740); glyceraldehyde-3-phosphate dehydrogenase (NAD(P)+) (phosphorylating): ISX45_11920. Alternatively: D-Glyceraldehyde 3-phosphate + Orthophosphate + NADP+ <=> 3-Phospho-D-glyceroyl phosphate + NADPH + H+ (R01063, EC 1.2.1.59). Catalysed by glyceraldehyde-3-phosphate dehydrogenase (NAD(P)+) (phosphorylating): ISX45_11920.
7) 3-Phospho-D-glyceroyl phosphate <=> 3-Phospho-D-glycerate. ATP + 3-Phospho-D-glycerate <=> ADP + 3-Phospho-D-glyceroyl phosphate (R01512, EC 2.7.2.3). Catalysed by phosphoglycerate kinase: ISX45_13735.
8) 3-Phospho-D-glycerate <=> 2-Phospho-D-glycerate. 2-Phospho-D-glycerate <=> 3-Phospho-D-glycerate (R01518, EC 5.4.2.12). Catalysed by 2,3-bisphosphoglycerate-independent phosphoglycerate mutase: ISX45_13725.
9) 2-Phospho-D-glycerate <=> Phosphoenolpyruvate. 2-Phospho-D-glycerate <=> Phosphoenolpyruvate + H2O (R00658, EC 4.2.1.11). Catalysed by enolase 1/2/3: eno (ISX45_13720).
10) Phosphoenolpyruvate => Pyruvate. ATP + Pyruvate <=> ADP + Phosphoenolpyruvate (R00200, EC 2.7.1.40). Catalysed by pyruvate kinase: pyk (ISX45_10890), pyk (ISX45_11985), ISX45_13500.

Gluconeogenesis, oxaloacetate => fructose-6P (module M00003, complete in this genome):
1) Oxaloacetate => Phosphoenolpyruvate. ATP + Oxaloacetate <=> ADP + Phosphoenolpyruvate + CO2 (R00341, EC 4.1.1.49). Catalysed by phosphoenolpyruvate carboxykinase (ATP): pckA (ISX45_12485).
2) Phosphoenolpyruvate <=> 2-Phospho-D-glycerate. Reaction R00658 (eno), as in step 9 of module M00001.
3) 2-Phospho-D-glycerate <=> 3-Phospho-D-glycerate. Reaction R01518 (ISX45_13725), as in step 8 of module M00001.
4) 3-Phospho-D-glycerate <=> 3-Phospho-D-glyceroyl phosphate. Reaction R01512 (ISX45_13735), as in step 7 of module M00001.
5) 3-Phospho-D-glyceroyl phosphate <=> D-Glyceraldehyde 3-phosphate. Reaction R01061 (gap, ISX45_11920), as in step 6 of module M00001. Alternatively: Reaction R01063 (ISX45_11920), as in step 6 of module M00001.
6) D-Glyceraldehyde 3-phosphate <=> Glycerone phosphate. Reaction R01015 (ISX45_13730), as in step 5 of module M00001.
7) Glycerone phosphate + D-Glyceraldehyde 3-phosphate <=> D-Fructose 1,6-bisphosphate. Reaction R01068 (ISX45_15040), as in step 4 of module M00001.
8) D-Fructose 1,6-bisphosphate => D-Fructose 6-phosphate. D-Fructose 1,6-bisphosphate + H2O <=> D-Fructose 6-phosphate + Orthophosphate (R00762, EC 3.1.3.11). Catalysed by fructose-1,6-bisphosphatase II: glpX (ISX45_15025).

Pyruvate oxidation, pyruvate => acetyl-CoA (module M00307, complete in this genome):
1) Pyruvate + Thiamin diphosphate => 2-(alpha-Hydroxyethyl)thiamine diphosphate. Pyruvate + Thiamin diphosphate <=> 2-(alpha-Hydroxyethyl)thiamine diphosphate + CO2 (R00014, EC 1.2.4.1). Catalysed by pyruvate dehydrogenase E1 component subunit alpha: pdhA (ISX45_02550); pyruvate dehydrogenase E1 component subunit beta: pdhB (ISX45_02555).
2) 2-(alpha-Hydroxyethyl)thiamine diphosphate + Enzyme N6-(lipoyl)lysine <=> [Dihydrolipoyllysine-residue acetyltransferase] S-acetyldihydrolipoyllysine + Thiamin diphosphate (R03270, EC 1.2.4.1). Catalysed by pyruvate dehydrogenase E1 component subunit alpha: pdhA; pyruvate dehydrogenase E1 component subunit beta: pdhB.
3) [Dihydrolipoyllysine-residue acetyltransferase] S-acetyldihydrolipoyllysine <=> Acetyl-CoA + Enzyme N6-(dihydrolipoyl)lysine. Acetyl-CoA + Enzyme N6-(dihydrolipoyl)lysine <=> CoA + [Dihydrolipoyllysine-residue acetyltransferase] S-acetyldihydrolipoyllysine (R02569, EC 2.3.1.12). Catalysed by pyruvate dehydrogenase E2 component (dihydrolipoyllysine-residue acetyltransferase): ISX45_02560, ISX45_04805.
- Alternative to steps 1-3: Pyruvate => Acetyl-CoA. Pyruvate + CoA + NAD+ <=> Acetyl-CoA + CO2 + NADH + H+ (R00209, EC 1.2.1.104). Catalysed by pyruvate dehydrogenase E1 component subunit alpha: pdhA; pyruvate dehydrogenase E1 component subunit beta: pdhB; dihydrolipoyl dehydrogenase: lpdA (ISX45_02565), lpdA (ISX45_08195), lpdA (ISX45_09895); pyruvate dehydrogenase E2 component (dihydrolipoyllysine-residue acetyltransferase): ISX45_02560, ISX45_04805. Alternatively: 2 Reduced ferredoxin + Acetyl-CoA + CO2 + 2 H+ <=> 2 Oxidized ferredoxin + Pyruvate + CoA (R01196, EC 1.2.7.11). Catalysed by 2-oxoglutarate/2-oxoacid ferredoxin oxidoreductase subunit alpha: ISX45_03775; 2-oxoglutarate/2-oxoacid ferredoxin oxidoreductase subunit beta: ISX45_03780.
4) Enzyme N6-(dihydrolipoyl)lysine <=> Enzyme N6-(lipoyl)lysine. Enzyme N6-(dihydrolipoyl)lysine + NAD+ <=> Enzyme N6-(lipoyl)lysine + NADH + H+ (R07618, EC 1.8.1.4). Catalysed by dihydrolipoyl dehydrogenase: lpdA.

Further reactions:
- alpha-D-Glucose <=> beta-D-Glucose (R01602, EC 5.1.3.3). Catalysed by aldose 1-epimerase: ISX45_05275.
- beta-D-Glucose => beta-D-Glucose 6-phosphate. ATP + beta-D-Glucose <=> ADP + beta-D-Glucose 6-phosphate (R01600, EC 2.7.1.2). Catalysed by glucokinase: ISX45_10410.
- alpha-D-Glucose 6-phosphate <=> beta-D-Glucose 6-phosphate (R02739, EC 5.3.1.9). Catalysed by glucose-6-phosphate isomerase: ISX45_13030.
- alpha-D-Glucose 6-phosphate <=> beta-D-Fructose 6-phosphate (R02740, EC 5.3.1.9). Catalysed by glucose-6-phosphate isomerase: ISX45_13030.
- Acetate => Acetyl-CoA. ATP + Acetate + CoA <=> AMP + Diphosphate + Acetyl-CoA (R00235, EC 6.2.1.1). Catalysed by acetyl-CoA synthetase: ISX45_12140, acsA (ISX45_12195).
- Acetaldehyde <=> Acetate. Acetaldehyde + NAD+ + H2O <=> Acetate + NADH + H+ (R00710, EC 1.2.1.3). Catalysed by aldehyde dehydrogenase (NAD+): ISX45_07470, ISX45_08275.
- Acetaldehyde <=> Acetate. Acetaldehyde + NADP+ + H2O <=> Acetate + NADPH + H+ (R00711, EC 1.2.1.-). Catalysed by aldehyde dehydrogenase: ISX45_14610.
- (S)-Lactate <=> Pyruvate. (S)-Lactate + NAD+ <=> Pyruvate + NADH + H+ (R00703, EC 1.1.1.27). Catalysed by L-lactate dehydrogenase: ISX45_12880.
- Ethanol <=> Acetaldehyde. Ethanol + NAD+ <=> Acetaldehyde + NADH + H+ (R00754, EC 1.1.1.1). Catalysed by S-(hydroxymethyl)glutathione dehydrogenase / alcohol dehydrogenase: ISX45_01955; acetaldehyde dehydrogenase / alcohol dehydrogenase: adhE (ISX45_15365); alcohol dehydrogenase, propanol-preferring: adhP (ISX45_14985).
- D-Glucose 1-phosphate <=> alpha-D-Glucose 6-phosphate (R00959, EC 5.4.2.2). Catalysed by phosphoglucomutase: ISX45_00210.
- D-Glucose => alpha-D-Glucose 6-phosphate. Protein N(pi)-phospho-L-histidine + D-Glucose <=> Protein histidine + alpha-D-Glucose 6-phosphate (R02738, EC 2.7.1.199). Catalysed by glucose PTS system EIICBA or EIICB component: ISX45_02275.
- Salicin 6-phosphate => beta-D-Glucose 6-phosphate. Salicin 6-phosphate + H2O <=> Salicyl alcohol + beta-D-Glucose 6-phosphate (R05134, EC 3.2.1.86). Catalysed by 6-phospho-beta-glucosidase: ISX45_04105; 6-phospho-beta-glucosidase: ISX45_05375, ISX45_14675.
- Arbutin 6-phosphate => beta-D-Glucose 6-phosphate. Arbutin 6-phosphate + H2O <=> Hydroquinone + beta-D-Glucose 6-phosphate (R05133, EC 3.2.1.86). Catalysed by 6-phospho-beta-glucosidase: ISX45_04105; 6-phospho-beta-glucosidase: ISX45_05375, ISX45_14675.

Compounds on the reference map, across all species:
Pyruvate; Acetyl-CoA; D-Glucose; Acetate; Oxaloacetate; Thiamin diphosphate; Phosphoenolpyruvate; Acetaldehyde; D-Fructose 6-phosphate; D-Glucose 1-phosphate; Glycerone phosphate; D-Glyceraldehyde 3-phosphate; (S)-Lactate; 3-Phospho-D-glycerate; beta-D-Glucose; 3-Phospho-D-glyceroyl phosphate; alpha-D-Glucose; D-Fructose 1,6-bisphosphate; Ethanol; 2-Phospho-D-glycerate; alpha-D-Glucose 6-phosphate; 2,3-Bisphospho-D-glycerate; beta-D-Glucose 6-phosphate; Salicin; 2-(alpha-Hydroxyethyl)thiamine diphosphate; Arbutin; Arbutin 6-phosphate; Salicin 6-phosphate; Enzyme N6-(lipoyl)lysine; Enzyme N6-(dihydrolipoyl)lysine; [Dihydrolipoyllysine-residue acetyltransferase] S-acetyldihydrolipoyllysine

Modules complete in this genome:
- Glycolysis, core module involving three-carbon compounds (M00002)
- Gluconeogenesis, oxaloacetate => fructose-6P (M00003)
- Glycolysis (Embden-Meyerhof pathway), glucose => pyruvate (M00001)
- Pyruvate oxidation, pyruvate => acetyl-CoA (M00307)

Related pathways:
- Citrate cycle (TCA cycle); Pentose phosphate pathway; Starch and sucrose metabolism; Pyruvate metabolism; Propanoate metabolism; Carbon fixation by Calvin cycle
